Pathway: RNA polymerase - Luteibacter aegosomatis
KEGG pathway laeg03020
Organism: Luteibacter aegosomatis (Prokaryotes > Bacteria > other Gammaproteobacteria > Luteibacter)
The steps and any description are KEGG's general ones. This genome's genes are matched to them by orthology.
Only part of this genome's gene assignments is listed here.
Class: Genetic Information Processing > Transcription

[Genes]
- rpoA (L2Y94_16690): DNA-directed RNA polymerase subunit alpha [K03040; EC 2.7.7.6]
- rpoB (L2Y94_16845): DNA-directed RNA polymerase subunit beta [K03043; EC 2.7.7.6]
- rpoC (L2Y94_16840): DNA-directed RNA polymerase subunit beta' [K03046; EC 2.7.7.6]
- rpoZ (L2Y94_02750): DNA-directed RNA polymerase subunit omega [K03060; EC 2.7.7.6]
